EMBL GEMs Singulisphaera acidiphila DSM 18658: Glyoxylate Metabolism
Organism: Singulisphaera acidiphila DSM 18658
3 reactions and 2 genes.
The model file names no subsystems; reactions are grouped by the subsystem or pathway that their identifiers have in BiGG, VMH, KEGG or MetaCyc, so a group may be only a fragment of its pathway.

- ATP + (R)-Glycerate → 3-Phospho-D-glycerate + ADP + H+ in the cytosol. Glycerate kinase (EC 2.7.1.31), encoded by WP_015248603.1.
- Glyoxylate + H+ + NADH → Glycolate + NAD+ in the cytosol. Glycolate dehydrogenase (NAD) (EC 1.1.1.79), encoded by WP_015246947.1.
- Glyoxylate + H+ + NADPH → Glycolate + NADP+ in the cytosol. Glycolate dehydrogenase (NADP) (EC 1.1.1.79), encoded by WP_015246947.1.